UDP-alpha-D-xylose biosynthesis in Aquiflexum balticum DSM 16537

Class: Nucleotide-sugar biosynthesis. Proteins placed by automatic annotation (unreviewed entries).

Other members. Genes: SAMN00777080_0701 (A0A1W2H060)
